Hydrogen sulfide biosynthesis in Aeromonas simiae

Class: Sulfur metabolism. Proteins placed by automatic annotation (unreviewed entries).

Sub-pathway: sulfite from sulfate
Step 1 of 3: sulfate adenylyltransferase (EC 2.7.7.4). Genes: cysD (FE240_04565, A0A5J6WT99), cysN (FE240_04570, A0A5J6WV04)
  sulfate + ATP + H(+) = adenosine 5'-phosphosulfate + diphosphate [RHEA:18133]
Step 2 of 3: adenylyl-sulfate kinase (EC 2.7.1.25). Genes: cysC (FE240_04580, A0A5J6WWB1)
  adenosine 5'-phosphosulfate + ATP = 3'-phosphoadenylyl sulfate + ADP + H(+) [RHEA:24152]
Step 3 of 3: phosphoadenylyl-sulfate reductase (thioredoxin) (EC 1.8.4.8). Genes: cysH (FE240_02385, A0A5J6WWJ5)
  [thioredoxin]-disulfide + sulfite + adenosine 3',5'-bisphosphate + 2 H(+) = [thioredoxin]-dithiol + 3'-phosphoadenylyl sulfate [RHEA:11724]

Sub-pathway: hydrogen sulfide from sulfite (NADPH route)
Step 1 of 1: assimilatory sulfite reductase (NADPH) (EC 1.8.1.2). Genes: cysI (FE240_02380, A0A5J6WTR7), FE240_02375 (A0A5J6WVC3)
  hydrogen sulfide + 3 NADP(+) + 3 H2O = sulfite + 3 NADPH + 4 H(+) [RHEA:13801]
